UDP-N-acetyl-alpha-D-glucosamine biosynthesis in Paenibacillus lutimineralis

Class: Nucleotide-sugar biosynthesis. Proteins placed by automatic annotation (unreviewed entries).

Sub-pathway: UDP-N-acetyl-alpha-D-glucosamine from N-acetyl-alpha-D-glucosamine 1-phosphate
Step 1 of 1: UDP-N-acetylglucosamine diphosphorylase (EC 2.7.7.23); glucosamine-1-phosphate N-acetyltransferase (EC 2.3.1.157). Genes: glmU (EI981_00190, A0A3Q9I924)
  N-acetyl-alpha-D-glucosamine 1-phosphate + UTP + H(+) = UDP-N-acetyl-alpha-D-glucosamine + diphosphate [RHEA:13509]
  alpha-D-glucosamine 1-phosphate + acetyl-CoA = N-acetyl-alpha-D-glucosamine 1-phosphate + CoA + H(+) [RHEA:13725]
